One subsystem of EMBL GEMs Chitinibacter tainanensis DSM 15459, a genome-scale metabolic model of Chitinibacter tainanensis DSM 15459: 3 reactions.
The model file names no subsystems; reactions are grouped by the subsystem or pathway that their identifiers have in BiGG, VMH, KEGG or MetaCyc, so a group may be only a fragment of its pathway.

1. Benzoylsuccinyl-CoA thiolase
   Coenzyme A + 4 H+ + O-Succinylbenzoyl-CoA <=> Succinyl-CoA + Benzoyl-CoA  (cytosol)

2. Succinyl:benzoate CoA transferase
   4 H+ + Succinyl-CoA + Benzoate <=> Succinate + Benzoyl-CoA  (cytosol)

3. P-cresol transport vis diffusion (extra-organism to periplasm)
   P-Cresol [periplasm] <=> P-Cresol [extracellular space]

Subsystem: Aromatic Compound degradation